anthranilate degradation II (aerobic) in Hypericibacter adhaerens
Subsystem of Hypericibacter-adhaerens (paromita98/RECONSTRUCTION-OF-GENOME-SCALE-METABOLIC-MODEL), a genome-scale metabolic model of Hypericibacter adhaerens. It holds 4 reactions and 1 gene.

reaction | equation | compartment | EC | gene rule | PMID
Anthranilate:CoA ligase (AMP-forming) | ATP + CoA + Anthranilate => PPi + AMP + Anthranilyl-CoA | cytosol | 6.2.1.32 | - | -
anthranilyl-CoA,NADH:oxygen oxidoreductase (de-aromatizing) | 2 H+ + O2 + 2 NADH + Anthranilyl-CoA => H2O + 2 NAD + 2-Amino-5-oxo-cyclohex-1-enecarboxy-CoA | cytosol | 1.14.13.40 | NZ_CP042582_1_3402067_3401009 | -
anthranilyl-CoA,NADH:oxygen oxidoreductase (de-aromatizing) | 2 H+ + O2 + 2 NADPH + Anthranilyl-CoA => H2O + 2 NADP + 2-Amino-5-oxo-cyclohex-1-enecarboxy-CoA | cytosol | 1.14.13.40 | NZ_CP042582_1_3402067_3401009 | -
N-Methylanthranilate:CoA ligase (AMP-forming) | ATP + CoA + N-Methylanthranilate => PPi + AMP + N-Methylanthraniloyl-CoA | cytosol | 6.2.1.32 | - | -